One subsystem of AGORA2 Paeniclostridium sordellii SSCC33587, a genome-scale metabolic model of Paeniclostridium sordellii SSCC33587, version 2.01: 13 reactions and 14 genes.
Reactions are grouped by the subsystem they have in other AGORA2 strains.

1. Deoxyribokinase, EC 2.7.1.15
   ATP + 2-deoxy-D-ribose → 2-deoxy-D-ribose 5-phosphate(2-) + ADP + H+  (cytoplasm)
   Genes: Paeniclostridium_sordellii_SSCC33587__.RAST.CDS.1327 or Paeniclostridium_sordellii_SSCC33587__.RAST.CDS.1618
   Rhea 30874; KEGG R02750; MetaNetX MNXR97781

2. 2-Deoxy-D-ribose-5-phosphate acetaldehyde-lyase, EC 4.1.2.4
   2-deoxy-D-ribose 5-phosphate(2-) ⇌ Acetaldehyde + Glyceraldehyde 3-phosphate  (cytoplasm)
   Genes: Paeniclostridium_sordellii_SSCC33587__.RAST.CDS.2049 or Paeniclostridium_sordellii_SSCC33587__.RAST.CDS.1675
   MetaNetX MNXR50871

3. Transaldolase, EC 2.2.1.2
   Glyceraldehyde 3-phosphate + Sedoheptulose 7-phosphate ⇌ D-Erythrose 4-phosphate + D-Fructose 6-phosphate  (cytoplasm)
   Genes: Paeniclostridium_sordellii_SSCC33587__.RAST.CDS.3404 or Paeniclostridium_sordellii_SSCC33587__.RAST.CDS.1672
   KEGG R01827; MetaNetX MNXR104715

4. Sedoheptulose 1,7-bisphosphate D-glyceraldehyde-3-phosphate-lyase, EC 4.1.2.13
   Sedoheptulose 1,7-bisphosphate ⇌ Dihydroxyacetone phosphate + D-Erythrose 4-phosphate  (cytoplasm)
   Genes: Paeniclostridium_sordellii_SSCC33587__.RAST.CDS.2881
   MetaNetX MNXR2186

5. Transketolase, EC 2.2.1.1
   D-Erythrose 4-phosphate + D-xylulose 5-phosphate(2-) ⇌ D-Fructose 6-phosphate + Glyceraldehyde 3-phosphate  (cytoplasm)
   Genes: Paeniclostridium_sordellii_SSCC33587__.RAST.CDS.3433 or Paeniclostridium_sordellii_SSCC33587__.RAST.CDS.3432
   KEGG R01830; MetaNetX MNXR104869

6. Transketolase, EC 2.2.1.1
   alpha-D-Ribose 5-phosphate + D-xylulose 5-phosphate(2-) ⇌ Glyceraldehyde 3-phosphate + Sedoheptulose 7-phosphate  (cytoplasm)
   Genes: Paeniclostridium_sordellii_SSCC33587__.RAST.CDS.3433 or Paeniclostridium_sordellii_SSCC33587__.RAST.CDS.3432
   MetaNetX MNXR104868

7. ATPSedoheptulose 7-phosphate 1-phosphotransferase, EC 2.7.1.11
   ATP + Sedoheptulose 7-phosphate → ADP + H+ + Sedoheptulose 1,7-bisphosphate  (cytoplasm)
   Genes: Paeniclostridium_sordellii_SSCC33587__.RAST.CDS.2675
   MetaNetX MNXR4174

8. 2-Deoxy-D-Ribose 1-Phosphate 1, 5-Phosphomutase Ec:5.4.2.7
   2-Deoxy-D-ribose 1-phosphate ⇌ 2-deoxy-D-ribose 5-phosphate(2-)  (cytoplasm)
   Genes: Paeniclostridium_sordellii_SSCC33587__.RAST.CDS.2175
   MetaNetX MNXR4396

9. Phosphopentomutase, EC 5.4.2.-, 5.4.2.2, 5.4.2.7
   alpha-D-Ribose 1-phosphate ⇌ alpha-D-Ribose 5-phosphate  (cytoplasm)
   Genes: Paeniclostridium_sordellii_SSCC33587__.RAST.CDS.2175
   MetaNetX MNXR103115

10. Phosphoribosylpyrophosphate Synthetase, EC 2.7.6.1
   ATP + alpha-D-Ribose 5-phosphate ⇌ AMP + H+ + 5-Phospho-alpha-D-ribose 1-diphosphate  (cytoplasm)
   Genes: Paeniclostridium_sordellii_SSCC33587__.RAST.CDS.3376
   MetaNetX MNXR103215

11. Ribose-5-Phosphate Isomerase, EC 5.3.1.6
   alpha-D-Ribose 5-phosphate ⇌ D-ribulose 5-phosphate(2-)  (cytoplasm)
   Genes: Paeniclostridium_sordellii_SSCC33587__.RAST.CDS.3414
   MetaNetX MNXR104084

12. Ribulose 5-Phosphate 3-Epimerase, EC 5.1.3.1
   D-ribulose 5-phosphate(2-) ⇌ D-xylulose 5-phosphate(2-)  (cytoplasm)
   Genes: Paeniclostridium_sordellii_SSCC33587__.RAST.CDS.2123
   KEGG R01529; MetaNetX MNXR104083

13. Ribokinase, EC 2.7.1.15
   ATP + D-ribose → ADP + H+ + alpha-D-Ribose 5-phosphate  (cytoplasm)
   Genes: Paeniclostridium_sordellii_SSCC33587__.RAST.CDS.1327 or Paeniclostridium_sordellii_SSCC33587__.RAST.CDS.1618
   MetaNetX MNXR103431

Subsystem: Pentose phosphate pathway